Phytohormone action > auxin
Solanum tuberosum, MapMan bin assignment (Mercator4 v7, UniTato)

Identifier: 10.2
Parent bin: Phytohormone action
Child terms with annotated genes: Phytohormone action > auxin > biosynthesis (29); Phytohormone action > auxin > perception and signal transduction (55); Phytohormone action > auxin > conjugation and degradation (21); Phytohormone action > auxin > transport (29)

Phytohormone action > auxin > biosynthesis (29):
Soltu.DM.01G012220 Soltu.DM.01G012230 Soltu.DM.03G026090 Soltu.DM.05G009560 Soltu.DM.05G009570 Soltu.DM.06G002120 Soltu.DM.06G019760 Soltu.DM.06G026790 Soltu.DM.06G034100 Soltu.DM.07G008090 Soltu.DM.07G009360 Soltu.DM.07G009370 Soltu.DM.08G017290 Soltu.DM.09G013380 Soltu.DM.09G018700 Soltu.DM.09G018710 Soltu.DM.09G022790 Soltu.DM.09G022810 Soltu.DM.09G022830 Soltu.DM.09G027910 Soltu.DM.09G028780 Soltu.DM.09G028790 Soltu.DM.09G028920 Soltu.DM.10G010550 Soltu.DM.10G010580
Soltu.DM.10G014520 Soltu.DM.10G021000 Sotub07g012580 Sotub07g012630

Phytohormone action > auxin > perception and signal transduction (55):
Soltu.DM.01G002930 Soltu.DM.01G036470 Soltu.DM.01G039780 Soltu.DM.01G048540 Soltu.DM.02G018730 Soltu.DM.03G000450 Soltu.DM.03G023240 Soltu.DM.03G023250 Soltu.DM.03G023260 Soltu.DM.03G030810 Soltu.DM.03G031570 Soltu.DM.03G035020 Soltu.DM.03G035030 Soltu.DM.03G035190 Soltu.DM.03G035810 Soltu.DM.03G037210 Soltu.DM.04G022540 Soltu.DM.04G030560 Soltu.DM.04G031550 Soltu.DM.05G003890 Soltu.DM.05G019150 Soltu.DM.06G000790 Soltu.DM.06G001110 Soltu.DM.06G001120 Soltu.DM.06G014840
Soltu.DM.06G014850 Soltu.DM.06G019360 Soltu.DM.06G023410 Soltu.DM.06G029460 Soltu.DM.06G034480 Soltu.DM.06G034890 Soltu.DM.06G035020 Soltu.DM.07G003450 Soltu.DM.07G003470 Soltu.DM.07G006060 Soltu.DM.07G007450 Soltu.DM.07G012540 Soltu.DM.07G013020 Soltu.DM.08G011110 Soltu.DM.08G021760 Soltu.DM.08G028470 Soltu.DM.09G017030 Soltu.DM.09G018960 Soltu.DM.09G020550 Soltu.DM.09G022910 Soltu.DM.09G025690 Soltu.DM.09G025700 Soltu.DM.09G027640 Soltu.DM.09G029750 Soltu.DM.10G025430
Soltu.DM.11G007950 Soltu.DM.12G002550 Soltu.DM.12G003310 Soltu.DM.12G009120 Soltu.DM.12G025100

Phytohormone action > auxin > conjugation and degradation (21):
Soltu.DM.01G000820, Soltu.DM.06G028390, Soltu.DM.06G015620, Soltu.DM.12G022190, Soltu.DM.12G021420, Soltu.DM.10G027770, Soltu.DM.10G027020, Soltu.DM.03G036010, Soltu.DM.07G018500, Soltu.DM.07G026690, Soltu.DM.12G025660, Soltu.DM.03G013560, Soltu.DM.06G012010, Soltu.DM.07G025190, Soltu.DM.01G000810, Soltu.DM.02G011120, Soltu.DM.05G007540, Soltu.DM.02G028070, Soltu.DM.01G046770, Soltu.DM.02G011100, Soltu.DM.10G002020

Phytohormone action > auxin > transport (29):
- Soltu.DM.04G020760
- Soltu.DM.01G050890
- Soltu.DM.02G026560
- Soltu.DM.12G004630
- Soltu.DM.10G019810
- Soltu.DM.03G003180
- Soltu.DM.10G029730
- Soltu.DM.03G033110
- Soltu.DM.09G000480
- Soltu.DM.03G016670
- Soltu.DM.04G002690
- Soltu.DM.11G010760
- Soltu.DM.02G030530
- Soltu.DM.09G003130
- Soltu.DM.10G026500
- Soltu.DM.01G025980
- Soltu.DM.02G032050
- Soltu.DM.01G038810
- Soltu.DM.06G016050
- Soltu.DM.04G038090
- Soltu.DM.01G025960
- Soltu.DM.10G018380
- Soltu.DM.05G004900
- Soltu.DM.12G024510
- Soltu.DM.02G004800
- Soltu.DM.03G003260
- Soltu.DM.07G002230
- Soltu.DM.02G022410
- Soltu.DM.10G017220
